GMP biosynthesis in Spiroplasma mirum ATCC 29335

Class: Purine metabolism. Proteins placed by automatic annotation (unreviewed entries).

Sub-pathway: GMP from XMP (L-Gln route)
Step 1 of 1: GMP synthase (glutamine-hydrolyzing) (EC 6.3.5.2). Genes: guaA (P344_05905, W0GQJ3)
  XMP + L-glutamine + ATP + H2O = GMP + L-glutamate + AMP + diphosphate + 2 H(+) [RHEA:11680]
